# Vancomycin resistance - Segatella oris
KEGG pathway poc01502
Organism: Segatella oris (Prokaryotes > Bacteria > Bacteroidota > Segatella)
Projected from a reference pathway through KEGG orthologs, so not all of it need apply to this organism.
Class: Human Diseases > Drug resistance: antimicrobial

Vancomycin (VCM) is a glycopeptide antibiotic agent that inhibits the synthesis of peptidolgycan in the production of bacterial cell walls. It is active in most Gram-positive bacteria and acts by binding to the D-Ala-D-Ala C-terminus of pentapeptide, thus blocking the addition of subunits to the peptidoglycan backbone. The resistance to VCM was first described among enterococci in the late 1980s in Europe. Subsequently, vancomycin-resistant enteococci (VRE) have been observed in many countries. The genes encoding resistance are carried on plasmids that can tranfer themselves from cell to cell and on tranponsons that can jump from plamids to the chromosome. Up to now, at least six resistance operon types are characterized, namely VanA, VanB, VanC, VanD, VanE and VanG. The VanA and VanB operons are detected on plasmids or in the chromosome, whereas the rest are found in the chromosome. In addition, Streptomyces, which is non-pathogenic, non-glycopeptide-producing actinomycete, also shows high-level resistance to VCM. In Streptomyces, novel genes (vanK and vanJ) are characterized with no counterparts found in the resistance clusters of pathogenic bacteria. The expression of vancomycin resistance pathway is induced by the VanS-VanR two component system, and D-Ala-D-Lac or D-Ala-D-Ser dipsipeptides are formed in place of D-Ala-D-Ala dipeptide. Thus, VCM cannot bind to pentadepsipeptide[D-Lac] or pentadepsipeptide[D-Ser]. The D-Ala-D-Lac variation shows high levels of resistance to VCM, especially in VanA type, wheras the D-Ala-D-Ser variation shows low levels of resistance. The modified pepidoglycan can interact with cross-linking enzymes (PBPs), thus cell wall is successfully formed.

## Genes
* ddpX (NCTC13071_00388): D-alanyl-D-alanine dipeptidase [K08641; EC 3.4.13.22]
* ddlA (NCTC13071_02543): D-alanine--D-alanine ligase A [K01921; EC 6.3.2.4]
* alr (NCTC13071_02254): Alanine racemase [K01798; EC 5.1.1.1, 6.3.2.10]
* murF (NCTC13071_02556): UDP-N-acetylmuramoyl-tripeptide--D-alanyl-D-alanine ligase [K01929; EC 6.3.2.10]
* mraY (NCTC13071_02625): Phospho-N-acetylmuramoyl-pentapeptide-transferase [K01000; EC 2.7.8.13]
* murG (NCTC13071_02628): UDP-N-acetylglucosamine--N-acetylmuramyl-(pentapeptide) pyrophosphoryl-undecaprenol N-acetylglucosamine transferase [K02563; EC 2.4.1.227]
